Target: Mcrip1
Organism: Rattus norvegicus (translated from human by orthology)
Identifier: B0BN72
Protein name: Mapk-regulated corepressor-interacting protein 1

Regulation collected from pathway and interaction resources:
- Phosphorylation at Ser21 by Mapk3 [PhosphoSite, SIGNOR; PMID 25728771]; Mapk1 [PhosphoSite, SIGNOR; PMID 25728771]